A KEGG organism pathway
Organism: Aliarcobacter trophiarum (Prokaryotes > Bacteria > Campylobacterota > Aliarcobacter)
Derived from the reference map by orthology, which does not show that the pathway is active here.

## Reactions
* D-Glucose 1-phosphate => UDP-glucose. UTP + D-Glucose 1-phosphate <=> Diphosphate + UDP-glucose (R00289, EC 2.7.7.9). Catalysed by UTP--glucose-1-phosphate uridylyltransferase: galU (ATR_1515).
* D-Ribulose 5-phosphate <=> D-Xylulose 5-phosphate (R01529, EC 5.1.3.1). Catalysed by ribulose-phosphate 3-epimerase: rpe (ATR_0895).
* D-Ribulose 1-phosphate <=> Glycerone phosphate + Glycolaldehyde (R12696, EC 4.1.2.17). Catalysed by L-fuculose-phosphate aldolase: ATR_1039.

Name of this pathway: Pentose and glucuronate interconversions - Aliarcobacter trophiarum
KEGG pathway atp00040
Class: Metabolism > Carbohydrate metabolism
